Organism: Candidatus Contubernalis alkalaceticus Z-7904, genome GCF_022558445.1 (Other_Bacillota); 5 of 9 orthologous groups of one pathway present.

- UbiA, 4-hydroxybenzoate polyprenyltransferase (COG0382; EC 2.5.1.39): HUE98_RS07730 (WP_241423272.1, 286 aa), HUE98_RS12220 (WP_241420918.1, 285 aa), HUE98_RS17040 (WP_241421782.1, 312 aa)
  an all-trans-polyprenyl diphosphate + 4-hydroxybenzoate = a 4-hydroxy-3-(all-trans-polyprenyl)benzoate + diphosphate
- UbiD, 3-polyprenyl-4-hydroxybenzoate decarboxylase catalytic subunit (COG0043; EC 4.1.1.98): HUE98_RS12225 (WP_241420919.1, 480 aa)
  a 4-hydroxy-3-(all-trans-polyprenyl)benzoate + H(+) = a 2-(all-trans-polyprenyl)phenol + CO2
- UbiX, 3-polyprenyl-4-hydroxybenzoate decarboxylase partner subunit (COG0163; EC 2.5.1.129): HUE98_RS12215 (WP_241420917.1, 505 aa)
  dimethylallyl phosphate + FMNH2 = prenylated FMNH2 + phosphate
- AarF, Probable protein kinase of UbiI (COG0661): HUE98_RS09925 (WP_241420502.1, 553 aa)
- UbiG, 2-polyprenyl-6-hydroxyphenol methylase (COG2227; EC 2.1.1.222): HUE98_RS00730 (WP_241421997.1, 212 aa), HUE98_RS01200 (WP_241422080.1, 254 aa), HUE98_RS03030 (WP_241422413.1, 351 aa), HUE98_RS07310 (WP_241423191.1, 273 aa), HUE98_RS16800 (WP_241421734.1, 400 aa)
  a 3-(all-trans-polyprenyl)benzene-1,2-diol + S-adenosyl-L-methionine = a 2-methoxy-6-(all-trans-polyprenyl)phenol + S-adenosyl-L-homocysteine + H(+)
Not found in this genome: UbiC (COG3161), UbiH (COG0654), COQ7 (COG2941), COQ4 (COG5031)

Pathway or system: Ubiquinone biosynthesis.
